Thiamine biosynthesis in Lactococcus lactis sub lactis Il1403

Genome GCF_000006865.1 (Bacilli); 5 of 11 orthologous groups present.

- ThiD, Hydroxymethylpyrimidine/phosphomethylpyrimidine kinase (COG0351; EC 2.7.1.49;EC 2.7.4.7): L_RS02565 (WP_010905393.1, 262 aa), L_RS06625 (WP_010905857.1, 267 aa)
- ThiE, Thiamine monophosphate synthase (COG0352; EC 2.5.1.3): L_RS06620 (WP_003130222.1, 215 aa)
- ThiI, Adenylyl- and sulfurtransferase ThiI (COG0301; EC 2.8.1.4): L_RS01985 (WP_003131605.1, 406 aa)
- ThiM, Hydroxyethylthiazole kinase (COG2145; EC 2.7.1.50): L_RS06630 (WP_003130220.1, 250 aa)
- ThiN, Thiamine pyrophosphokinase (COG1564; EC 2.7.6.2): L_RS09505 (WP_010906154.1, 211 aa)
Not found in this genome: ThiC (COG0422), ThiS (COG2104), ThiG (COG2022), ThiH (COG1060), ThiL (COG0611), ThiR (COG1992)
